CHPF2: predicted functional interactions
Reactome functional interaction network. Organism: Homo sapiens.

- CHPF2 has a predicted functional interaction (classifier score) with CHSY3 (0.94).